Lyases: carbon-nitrogen lyases (EC 4.3) in the metabolic network rhea_HALSA of Halobacterium salinarum (strain ATCC 700922 / JCM 11081 / NRC-1) (Halobacterium halobium)

- argininosuccinate lyase: H(+) + fumarate + L-arginine <=> Argininosuccinic acid [generic compartment 1]. Genes: argH. EC 4.3.2.1
- imidazole glycerol-phosphate synthase: 5-amino-1-(5-phospho-beta-D-ribosyl)imidazole-4-carboxamide + D-erythro-1-(imidazol-4-yl)glycerol 3-phosphate + H(+) + L-glutamate <=> 5-[(5-phospho-1-deoxy-D-ribulos-1-ylimino)methylamino]-1-(5-phospho-beta-D-ribosyl)imidazole-4-carboxamide + L-glutamine [generic compartment 1]. Genes: hisH or hisF. EC 4.3.2.10
- histidine ammonia-lyase: L-histidine <=> trans-urocanate + NH4(+) [generic compartment 1]. Genes: hutH. EC 4.3.1.3
- pyridoxal 5'-phosphate synthase (glutamine hydrolyzing): aldehydo-D-ribose 5-phosphate + D-glyceraldehyde 3-phosphate + L-glutamine <=> pyridoxal 5'-phosphate + H(+) + L-glutamate + phosphate + 3 H2O [generic compartment 1]. Genes: pdxT or pdxS. EC 4.3.3.6
- 7,8-didemethyl-8-hydroxy-5-deazariboflavin synthase: 5'-deoxyadenosine + 7,8-didemethyl-8-hydroxy-5-deazariboflavin + H(+) + NH4(+) + L-methionine <=> S-adenosyl-L-methionine + 5-amino-5-(4-hydroxybenzyl)-6-(D-ribitylimino)-5,6-dihydrouracil [generic compartment 1]. Genes: cofG. EC 4.3.1.32
